MapMan bin: External stimuli response > temperature > heat response > organellar chaperone (Clp-p/Clp-m)
Species: Vanilla planifolia
Database: MapMan bin assignment (PLAZA 5.0)
Identifier: 26.4.2.4
Parent bin: External stimuli response > temperature > heat response

Genes assigned to this bin (3):
- HPP92_009528
- HPP92_009553
- HPP92_003755
